# Glycerophospholipid metabolism - Anopheles nili
KEGG pathway anil00564
Organism: Anopheles nili (Eukaryotes > Animals > Insects > Diptera)
The steps and any description are KEGG's general ones. This genome's genes are matched to them by orthology.
Only part of this genome's gene assignments is listed here.
Class: Metabolism > Lipid metabolism

Phosphatidylethanolamine (PE) biosynthesis, ethanolamine => PE (module M00092, complete in this genome):
1) Ethanolamine => Ethanolamine phosphate. ATP + Ethanolamine <=> ADP + Ethanolamine phosphate (R01468, EC 2.7.1.82). Catalysed by choline/ethanolamine kinase: 128722539.
2) Ethanolamine phosphate => CDP-ethanolamine. CTP + Ethanolamine phosphate <=> Diphosphate + CDP-ethanolamine (R02038, EC 2.7.7.14). Catalysed by ethanolamine-phosphate cytidylyltransferase: Pect (128727653).
3) CDP-ethanolamine => Phosphatidylethanolamine. Reaction R02057.

Further reactions:
* Choline => Choline phosphate. ATP + Choline <=> ADP + Choline phosphate (R01021, EC 2.7.1.32). Catalysed by choline/ethanolamine kinase: 128722539.
* Phosphatidylserine => Phosphatidylethanolamine. Phosphatidylserine <=> Phosphatidylethanolamine + CO2 (R02055, EC 4.1.1.65). Catalysed by phosphatidylserine decarboxylase: Pisd (128730805).
* Choline => Acetylcholine. Acetyl-CoA + Choline <=> CoA + Acetylcholine (R01023, EC 2.3.1.6). Catalysed by choline O-acetyltransferase: ChAT (128721495).
* Acetylcholine => Choline. Acetylcholine + H2O <=> Choline + Acetate (R01026, EC 3.1.1.7). Catalysed by acetylcholinesterase: 128721888.
* Phosphatidylcholine => Phosphatidate. Phosphatidylcholine + H2O <=> Phosphatidate + Choline (R01310, EC 3.1.4.4). Catalysed by phospholipase D1/2: Pld (128721839); phospholipase D3/4: 128729060.
* Phosphatidylcholine => 1-Acyl-sn-glycero-3-phosphocholine. Phosphatidylcholine + H2O <=> 1-Acyl-sn-glycero-3-phosphocholine + Fatty acid (R01315, EC 3.1.1.4). Catalysed by calcium-independent phospholipase A2: iPLA2-VIA (128724421).
* 1-Acyl-sn-glycero-3-phosphocholine => Phosphatidylcholine. Acyl-CoA + 1-Acyl-sn-glycero-3-phosphocholine <=> CoA + Phosphatidylcholine (R01318, EC 2.3.1.23). Catalysed by lysophospholipid acyltransferase 5: nes (128732296).
* 1-Acyl-sn-glycero-3-phosphocholine => sn-Glycero-3-phosphocholine. 1-Acyl-sn-glycero-3-phosphocholine + H2O <=> sn-Glycero-3-phosphocholine + Fatty acid (R02746, EC 3.1.1.5). Catalysed by lysophospholipase III: 128723178; lysophospholipid hydrolase: sws (128728289).
* sn-Glycero-3-phosphocholine => sn-Glycerol 3-phosphate + Choline. sn-Glycero-3-phosphocholine + H2O <=> Choline + sn-Glycerol 3-phosphate (R01030, EC 3.1.4.2). Catalysed by glycerophosphocholine phosphodiesterase GPCPD1: 128726922.
* sn-Glycerol 3-phosphate <=> Glycerone phosphate. sn-Glycerol 3-phosphate + NAD+ <=> Glycerone phosphate + NADH + H+ (R00842, EC 1.1.1.8). Catalysed by glycerol-3-phosphate dehydrogenase (NAD+): Gpdh1 (128725098).
* 1-Acyl-sn-glycerol 3-phosphate => Phosphatidate. Phosphatidate + CoA <=> 1-Acyl-sn-glycerol 3-phosphate + Acyl-CoA (R02241, EC 2.3.1.51). Catalysed by lysophosphatidic acid acyltransferase / lysophosphatidylinositol acyltransferase: 128726773.
* sn-Glycerol 3-phosphate <=> Glycerone phosphate. sn-Glycerol 3-phosphate + FAD <=> Glycerone phosphate + FADH2 (R00848, EC 1.1.5.3). Catalysed by glycerol-3-phosphate dehydrogenase: Gpo1 (128720655).
* sn-Glycerol 3-phosphate => 1-Acyl-sn-glycerol 3-phosphate. sn-Glycerol 3-phosphate + Acyl-CoA <=> 1-Acyl-sn-glycerol 3-phosphate + CoA (R00851, EC 2.3.1.15). Catalysed by glycerol-3-phosphate O-acyltransferase 1/2: mino (128721576).
* Phosphatidylcholine => Phosphatidylserine. Phosphatidylcholine + L-Serine <=> Phosphatidylserine + Choline (R07377). Catalysed by phosphatidylserine synthase 1: l(3)77CDf (128730539).
* 2-Acyl-sn-glycero-3-phosphocholine => sn-Glycero-3-phosphocholine. 2-Acyl-sn-glycero-3-phosphocholine + H2O <=> sn-Glycero-3-phosphocholine + Fatty acid (R02747, EC 3.1.1.5). Catalysed by lysophospholipase II: Apt1 (128720127); lysophospholipid hydrolase: sws.
* Phosphatidylethanolamine => Phosphatidate. Phosphatidylethanolamine + H2O <=> Ethanolamine + Phosphatidate (R02051, EC 3.1.4.4). Catalysed by phospholipase D1/2: Pld; phospholipase D3/4: 128729060.
* Phosphatidylethanolamine => Ethanolamine phosphate + 1,2-Diacyl-sn-glycerol. Phosphatidylethanolamine + H2O <=> 1,2-Diacyl-sn-glycerol + Ethanolamine phosphate (R02052, EC 3.1.4.62). Catalysed by sphingomyelin synthase / ceramide phosphoethanolamine synthase / phosphatidylethanolamine phospholipase C: 128723201.
* Ethanolamine phosphate => Acetaldehyde. Ethanolamine phosphate + H2O <=> Acetaldehyde + Ammonia + Orthophosphate (R00748, EC 4.2.3.2). Catalysed by ethanolamine-phosphate phospho-lyase: 128728667.
* Phosphatidylethanolamine => 1-Acyl-sn-glycero-3-phosphoethanolamine. Phosphatidylethanolamine + H2O <=> 1-Acyl-sn-glycero-3-phosphoethanolamine + Fatty acid (R02053, EC 3.1.1.4). Catalysed by calcium-independent phospholipase A2: iPLA2-VIA.
* 1-Acyl-sn-glycero-3-phosphoethanolamine => sn-Glycero-3-phosphoethanolamine. 1-Acyl-sn-glycero-3-phosphoethanolamine + H2O <=> Fatty acid + sn-Glycero-3-phosphoethanolamine (R03416, EC 3.1.1.5). Catalysed by lysophospholipid hydrolase: sws.
* sn-Glycero-3-phosphoethanolamine => Ethanolamine + sn-Glycerol 3-phosphate. sn-Glycero-3-phosphoethanolamine + H2O <=> Ethanolamine + sn-Glycerol 3-phosphate (R01470, EC 3.1.4.2). Catalysed by glycerophosphocholine phosphodiesterase GPCPD1: 128726922.
* 1-Acyl-sn-glycero-3-phosphoethanolamine => Phosphatidylethanolamine. Phosphatidylethanolamine + CoA <=> 1-Acyl-sn-glycero-3-phosphoethanolamine + Acyl-CoA (R04480, EC 2.3.1.23). Catalysed by lysophospholipid acyltransferase 5: nes.
* 2-Acyl-sn-glycero-3-phosphoethanolamine => sn-Glycero-3-phosphoethanolamine. 2-Acyl-sn-glycero-3-phosphoethanolamine + H2O <=> Fatty acid + sn-Glycero-3-phosphoethanolamine (R03417, EC 3.1.1.5). Catalysed by lysophospholipase II: Apt1; lysophospholipid hydrolase: sws.
* CDP-diacylglycerol => Phosphatidylglycerophosphate. CDP-diacylglycerol + sn-Glycerol 3-phosphate <=> CMP + Phosphatidylglycerophosphate (R01801, EC 2.7.8.5). Catalysed by CDP-diacylglycerol---glycerol-3-phosphate 3-phosphatidyltransferase: PGS1 (128731519).
* CDP-diacylglycerol => 1-Phosphatidyl-D-myo-inositol. CDP-diacylglycerol + myo-Inositol <=> CMP + 1-Phosphatidyl-D-myo-inositol (R01802, EC 2.7.8.11). Catalysed by CDP-diacylglycerol--inositol 3-phosphatidyltransferase: Pis (128730537).
* 1-Acylglycerophosphoinositol => 1-Phosphatidyl-D-myo-inositol. Acyl-CoA + 1-Acylglycerophosphoinositol <=> CoA + 1-Phosphatidyl-D-myo-inositol (R09034, EC 2.3.1.-). Catalysed by lysophospholipid acyltransferase 7: frj (128723474); lysophosphatidic acid acyltransferase / lysophosphatidylinositol acyltransferase: 128726773.
* 1-Acyl-sn-glycero-3-phosphoserine => Phosphatidylserine. Acyl-CoA + 1-Acyl-sn-glycero-3-phosphoserine <=> CoA + Phosphatidylserine (R09035, EC 2.3.1.-). Catalysed by lysophospholipid acyltransferase 5: nes.
* 1-Acyl-sn-glycero-3-phosphoglycerol => Phosphatidylglycerol. Acyl-CoA + 1-Acyl-sn-glycero-3-phosphoglycerol <=> CoA + Phosphatidylglycerol (R09036, EC 2.3.1.-). Catalysed by lysophosphatidylglycerol acyltransferase 1: 128730900.

Modules complete in this genome:
* Phosphatidylethanolamine (PE) biosynthesis, ethanolamine => PE (M00092)
